DTTP biosynthesis in Fusarium floridanum

Class: Pyrimidine metabolism. Proteins placed by automatic annotation (unreviewed entries).

Member: thymidylate synthase (EC 2.1.1.45). Genes: CEP51_006376 (A0A428RT95)
  dUMP + (6R)-5,10-methylene-5,6,7,8-tetrahydrofolate = 7,8-dihydrofolate + dTMP [RHEA:12104]
